# Protein biosynthesis > ribosome biogenesis > large ribosomal subunit (LSU) > LSU processome > pre-60S ribosomal subunit nuclear assembly > assembly factor (NSA1)

Organism: Amborella trichopoda
Source: MapMan bin assignment (PLAZA 5.0)

Genes assigned to this bin (1):
- ATR0171G018

Identifier: 17.1.2.2.1.3
Parent bin: Protein biosynthesis > ribosome biogenesis > large ribosomal subunit (LSU) > LSU processome > pre-60S ribosomal subunit nuclear assembly
